Hexose metabolism in Pararobbsia silviterrae

Class: Carbohydrate metabolism. Proteins placed by automatic annotation (unreviewed entries).

Member: aldose 1-epimerase (EC 5.1.3.3). Genes: D7S86_22315 (A0A494XHZ8)
  alpha-D-glucose = beta-D-glucose [RHEA:10264]
